Lipid metabolism > glycerolipid biosynthesis > diacylglycerol > phosphatidate phosphatase (LPP-alpha)
Triticum dicoccoides, MapMan bin assignment (PLAZA 5.0)

Identifier: 5.2.2.1
Parent bin: Lipid metabolism > glycerolipid biosynthesis > diacylglycerol

Genes assigned to this bin (15):
LOC119268587 LOC119271073 LOC119276480 LOC119280690 LOC119287936 LOC119290176 LOC119301269 LOC119306809 LOC119308805 LOC119327949 LOC119340568 LOC119349360 LOC119356652 TRIDC3AG038920 TRIDC3BG044050
